Pathway: Phenylalanine, tyrosine and tryptophan biosynthesis - Lacticaseibacillus huelsenbergensis
KEGG pathway lhn00400
Organism: Lacticaseibacillus huelsenbergensis (Prokaryotes > Bacteria > Bacilli > Lacticaseibacillus)
Derived from the reference map by orthology, which does not show that the pathway is active here.
Only part of this genome's gene assignments is listed here.
Class: Metabolism > Amino acid metabolism

## Reactions
- Chorismate <=> Prephenate (R01715, EC 5.4.99.5). Catalysed by chorismate mutase: LHUE1_002092.
- Phenylpyruvate <=> L-Phenylalanine. L-Phenylalanine + 2-Oxoglutarate <=> Phenylpyruvate + L-Glutamate (R00694, EC 2.6.1.9). Catalysed by histidinol-phosphate aminotransferase: hisC (LHUE1_002487), hisC (LHUE1_002497).
- 3-(4-Hydroxyphenyl)pyruvate <=> L-Tyrosine. L-Tyrosine + 2-Oxoglutarate <=> 3-(4-Hydroxyphenyl)pyruvate + L-Glutamate (R00734, EC 2.6.1.9). Catalysed by histidinol-phosphate aminotransferase: hisC.
